Ribosome 50S subunit in Methanothrix soehngenii GP6

Genome GCF_000204415.1 (Euryarchaeota); 17 of 33 orthologous groups present.

- RplA, Ribosomal protein L1 (COG0081): MCON_RS12375 (WP_013720295.1, 210 aa)
- RplB, Ribosomal protein L2 (COG0090): MCON_RS11485 (WP_013720132.1, 237 aa)
- RplC, Ribosomal protein L3 (COG0087): MCON_RS11500 (WP_013720135.1, 334 aa)
- RplD, Ribosomal protein L4 (COG0088): MCON_RS11495 (WP_013720134.1, 257 aa)
- RplE, Ribosomal protein L5 (COG0094): MCON_RS11435 (WP_269798801.1, 171 aa)
- RplF, Ribosomal protein L6P/L9E (COG0097): MCON_RS11420 (WP_013720119.1, 176 aa)
- RplJ, Ribosomal protein L10 (COG0244): MCON_RS12370 (WP_013720294.1, 324 aa)
- RplK, Ribosomal protein L11 (COG0080): MCON_RS12380 (WP_269798808.1, 161 aa)
- RplM, Ribosomal protein L13 (COG0102): MCON_RS10890 (WP_013720018.1, 139 aa)
- RplN, Ribosomal protein L14 (COG0093): MCON_RS11450 (WP_013720125.1, 132 aa)
- RplP, Ribosomal protein L16/L10AE (COG0197): MCON_RS03970 (WP_013718744.1, 171 aa)
- RplR, Ribosomal protein L18 (COG0256): MCON_RS11405 (WP_269798800.1, 172 aa)
- RplV, Ribosomal protein L22 (COG0091): MCON_RS11475 (WP_269798802.1, 150 aa)
- RplW, Ribosomal protein L23 (COG0089): MCON_RS11490 (WP_013720133.1, 82 aa)
- RplX, Ribosomal protein L24 (COG0198): MCON_RS11445 (WP_048132396.1, 119 aa)
- RpmC, Ribosomal protein L29 (COG0255): MCON_RS11465 (WP_013720128.1, 66 aa)
- RpmD, Ribosomal protein L30/L7E (COG1841): MCON_RS11395 (WP_013720114.1, 151 aa)
Not found in this genome: RplI (COG0359), RplL (COG0222), RplO (COG0200), RplQ (COG0203), RplS (COG0335), RplT (COG0292), RplU (COG0261), RplY (COG1825), RpmA (COG0211), RpmB (COG0227), RpmE (COG0254), RpmF (COG0333), RpmG (COG0267), RpmH (COG0230), RpmI (COG0291), RpmJ (COG0257)
